3-deoxy-D-manno-octulosonate biosynthesis in Pseudomonas abyssi

Class: Carbohydrate biosynthesis. Proteins placed by automatic annotation (unreviewed entries).

Sub-pathway: 3-deoxy-D-manno-octulosonate from D-ribulose 5-phosphate
Step 2 of 3: 3-deoxy-8-phosphooctulonate synthase (EC 2.5.1.55). Genes: kdsA (CNQ84_00390, A0A2A3MMD6)
  D-arabinose 5-phosphate + phosphoenolpyruvate + H2O = 3-deoxy-alpha-D-manno-2-octulosonate-8-phosphate + phosphate [RHEA:14053]

Not placed at a step:
Other members. Genes: kdsA (ASB58_11195, A0ACD6B4L8)
